Organism: Homo sapiens

Components:
1. EDC4 (Enhancer of mRNA-decapping protein 4, UniProt Q6P2E9)
2. DCP2 (m7GpppN-mRNA hydrolase, UniProt Q8IU60)
3. MARF1 (Meiosis regulator and mRNA stability factor 1, UniProt Q9Y4F3)

hu.MAP: huMAP3_08219.1
Evidence: machine learning method evidence used in automatic assertion (ECO:0008004)

Complex: Predicted complex DCP2-EDC4-MARF1
Complex Portal accession: CPX-25149